Organism: Aliarcobacter vitoriensis. Proteins placed by automatic annotation (unreviewed entries).

Sub-pathway: L-homoserine from L-aspartate
Step 1 of 3: aspartate kinase (EC 2.7.2.4). Genes: CRU91_01325 (A0A366MWU7)
  L-aspartate + ATP = 4-phospho-L-aspartate + ADP [RHEA:23776]
Step 2 of 3: aspartate-semialdehyde dehydrogenase (EC 1.2.1.11). Genes: asd (CRU91_02785, A0A366MUE4)
  L-aspartate 4-semialdehyde + phosphate + NADP(+) = 4-phospho-L-aspartate + NADPH + H(+) [RHEA:24284]
Step 3 of 3: homoserine dehydrogenase (EC 1.1.1.3). Genes: CRU91_07450 (A0A366MTV2)
  L-homoserine + NADP(+) = L-aspartate 4-semialdehyde + NADPH + H(+) [RHEA:15761]

Sub-pathway: L-methionine from L-homocysteine (MetE route)
Step 1 of 1: 5-methyltetrahydropteroyltriglutamate--homocysteine S-methyltransferase (EC 2.1.1.14). Genes: metE (CRU91_07010, A0A366MRJ2)
  5-methyltetrahydropteroyltri-L-glutamate + L-homocysteine = tetrahydropteroyltri-L-glutamate + L-methionine [RHEA:21196]

Sub-pathway: L-methionine from L-homocysteine (MetH route)
Step 1 of 1: methionine synthase (EC 2.1.1.13). Genes: metH (CRU91_08560, A0A366MRS6)
  (6S)-5-methyl-5,6,7,8-tetrahydrofolate + L-homocysteine = (6S)-5,6,7,8-tetrahydrofolate + L-methionine [RHEA:11172]

Sub-pathway: O-acetyl-L-homoserine from L-homoserine
Step 1 of 1: homoserine O-acetyltransferase (EC 2.3.1.31). Genes: metXA (CRU91_05370, A0A366MSJ1)
  L-homoserine + acetyl-CoA = O-acetyl-L-homoserine + CoA [RHEA:13701]

Pathway: L-methionine biosynthesis via de novo pathway (amino-acid biosynthesis) in Aliarcobacter vitoriensis.
